AMP biosynthesis via salvage pathway in Marinomonas aquimarina

Class: Purine metabolism. Proteins placed by automatic annotation (unreviewed entries).

Sub-pathway: AMP from ADP
Step 1 of 1: adenylate kinase (EC 2.7.4.3). Genes: adk (MAQ5080_03060, A0A1A8TMT6)
  AMP + ATP = 2 ADP [RHEA:12973]

Sub-pathway: AMP from adenine
Step 1 of 1: adenine phosphoribosyltransferase (EC 2.4.2.7). Genes: apt (MAQ5080_02149, A0A1A8TI30)
  AMP + diphosphate = 5-phospho-alpha-D-ribose 1-diphosphate + adenine [RHEA:16609]
